glutamate removal from folates

Organism: Zea mays P39
Source: MaizeGDB_E2P2_P39 E2P2 pathway table (computationally predicted pathway/genome database)

Identifier: PWY-2161B
Pathway class: Folate Biosynthesis
Evidence in the reference record: computational

Summary (from the reference record of this pathway):
General Background Folates are required in a variety of reactions (known as one-carbon metabolism) in both bacterial and mammalian tissues, where they act as carriers of one-carbon units in various oxidation states. These one-carbon units are utilized in the biosynthesis of various cellular components, including glycine, methionine, formylmethionine, thymidylate, pantothenate and purine nucleotides. During folate biosynthesis the enzyme EC 6.3.2.12, dihydrofolate synthase, adds an L-glutamate residue to 7,8-dihydropteroate, resulting in 7,8-dihydrofolate monoglutamate, also known as H2PteGlu1. This molecule in turn is reduced by dihydrofolate reductase to tetrahydropteroyl mono-L-glutamate (tetrahydrofolate, H4PteGlu1, or THF) (see superpathway of tetrahydrofolate biosynthesis and salvage). THF can then be converted to several other folate molecules [PMID 11501996] (see folate transformations I). However, most folate molecules are further modified in cells by successive additions of L-glutamate residues, forming folate polyglutamates (or folylpoly-γ-glutamates) (see folate polyglutamylation). Most of the glutamate residues are added by γ-carboxy-linked polyglutamylation via an amide linkage to the γ-carboxylate group of the folate or folate derivative. Since these isopeptide bonds are different from the more common α-carboxyl-linked amide bonds, they are not hydrolyzed by most peptidases or proteases. About This Pathway As vertebrates are not able to synthesize folate in vivo, they are absolutely dependent on nutritional sources, making folate a vitamin. Food folates exist mainly as the polyglutamylated forms N5-methyl-tetrahydrofolate (N5-methyl-H4PteGlun) and N10-formyl-tetrahydrofolate (N10-formyl-H4PteGlun) [PMID 405403]. In animals, during the absorption of food folates, which are usually polyglutamylated, the folate derivatives are hydrolyzed to a mono-glutamate level prior to transport by the enzyme EC 3.4.19.9, γ-glutamyl hydrolase. The monoglutamylated forms are then metabolized within the enterocyte into N5-methyl-tetrahydropteroyl mono-L-glutamate. This monoglutamyl folate coenzyme is the plasma form of the vitamin [PMID 13906633, 2736319], and is transported to peripheral tissues where it is demethylated by the vitamin B12-dependent EC 2.1.1.13, methionine synthase, to monoglutamyl tetrahydrofolate (H4PteGlu1). γ-Glutamyl hydrolases were characterized from multiple sources, and exhibit either endo- or exopeptidase activity, depending on the organism and tissue of origin [PMID 6547136]. In mammals they are often lysosomal with an acidic pH optimum [PMID 2174100]. The enzyme is often sulfhydryl and zinc dependent [PMID 2867095, 2341911], may be heavily glycosylated [PMID 1150668, 8343522], and has molecular mass between 50 and 150 kDa.

Reactions in order:
1. a tetrahydrofolate + n-1 H2O => 5,6,7,8-tetrahydrofolate + n-1 L-glutamate (EC 3.4.19.9; RXN-3741)
   enzyme: folate gamma-glutamyl hydrolase, encoded by Zm00040ab033190, Zm00040ab376290

Genes (2): Zm00040ab033190, Zm00040ab376290
